Organism: Capnocytophaga cynodegmi. Proteins placed by automatic annotation (unreviewed entries).

Sub-pathway: L-glutamate from L-proline
Step 2 of 2: L-glutamate gamma-semialdehyde dehydrogenase (EC 1.2.1.88). Genes: CCYN2B_110026 (A0A0B7H3I3)
  L-glutamate 5-semialdehyde + NAD(+) + H2O = L-glutamate + NADH + 2 H(+) [RHEA:30235]

Pathway: L-proline degradation into L-glutamate (amino-acid degradation) in Capnocytophaga cynodegmi.
